AGORA2 Gordonia terrae NBRC 100016: ROS detoxification
Organism: Gordonia terrae NBRC 100016
3 reactions and 6 genes.
Reactions are grouped by the subsystem they have in other AGORA2 strains.

1. Superoxide Dismutase, EC 1.15.1.1
   2 H+ + 2 superoxide => Hydrogen peroxide + O2  (cytoplasm)
   Genes: g.241256.CDS.4697 or g.241256.CDS.2296
   KEGG R00275; MetaNetX MNXR104498

2. hydrogen peroxide reductase (thioredoxin), EC 1.11.1.7
   Hydrogen peroxide + Reduced thioredoxin => 2 H2O + Oxidized thioredoxin  (cytoplasm)
   Genes: g.241256.CDS.2826
   MetaNetX MNXR84323

3. Hydrogen-Peroxide:Hydrogen-Peroxide Oxidoreductase Ec:1.11.1.6
   2 Hydrogen peroxide => 2 H2O + O2  (cytoplasm)
   Genes: g.241256.CDS.4249 or g.241256.CDS.1216 or g.241256.CDS.3216 or g.241256.CDS.4249 or g.241256.CDS.3216 or g.241256.CDS.1216
   MetaNetX MNXR1045

Genes: g.241256.CDS.4697, g.241256.CDS.2296, g.241256.CDS.2826, g.241256.CDS.4249, g.241256.CDS.1216, g.241256.CDS.3216